Organism: Chamaesiphon minutus PCC 6605. Proteins placed by automatic annotation (unreviewed entries).

Member: aconitate hydratase (EC 4.2.1.3); 2-methylisocitrate dehydratase (EC 4.2.1.99). Genes: Cha6605_3954 (K9UJU0)
  citrate = D-threo-isocitrate [RHEA:10336]
  (2S,3R)-3-hydroxybutane-1,2,3-tricarboxylate = 2-methyl-cis-aconitate + H2O [RHEA:17941]

Pathway: propanoate degradation (organic acid metabolism) in Chamaesiphon minutus PCC 6605.
